Polysaccharide Lyase family PL30
================================

CAZy family.
Mechanism: b-elimination
Note: The endo-hyaluronan lyase activity of the Bacteroides cellulosilyticus WH2 protein was shown in Helbert et al., PNAS (2019) [PMID=30850540]

Activities (name, then the residues and bonds around the reacting bond, then the reactant):
EC 4.2.2.1: hyaluronate lyase bDGlcpA 1,3 bDGlcpNAc 1,4 bDGlcpA 1,3 bDGlcpNAc
Characterized enzymes:
hyaluronate lyase (BcellWH2_02524; BACWH2_2353), EC 4.2.2.1 - Bacteroides cellulosilyticus WH2; GenBank ALJ59763.1; UniProt A0A0N7IFB8